Organism: Vanilla planifolia
Source: MapMan bin assignment (PLAZA 5.0)

Genes assigned to this bin (2):
- HPP92_014715
- HPP92_020751

MapMan bin: Protein biosynthesis > ribosome biogenesis > large ribosomal subunit (LSU) > LSU proteome > component RPL12
Identifier: 17.1.2.1.12
Parent bin: Protein biosynthesis > ribosome biogenesis > large ribosomal subunit (LSU) > LSU proteome
